Thiamine diphosphate biosynthesis in Haloferax litoreum

Class: Cofactor biosynthesis. Proteins placed by automatic annotation (unreviewed entries).

Sub-pathway: 4-methyl-5-(2-phosphoethyl)-thiazole from 5-(2-hydroxyethyl)-4-methylthiazole
Step 1 of 1: hydroxyethylthiazole kinase (EC 2.7.1.50). Genes: thiM (GJR96_10280, A0A6A8GIQ1)
  5-(2-hydroxyethyl)-4-methylthiazole + ATP = 4-methyl-5-(2-phosphooxyethyl)-thiazole + ADP + H(+) [RHEA:24212]

Sub-pathway: thiamine phosphate from 4-amino-2-methyl-5-diphosphomethylpyrimidine and 4-methyl-5-(2-phosphoethyl)-thiazole
Step 1 of 1: thiamine phosphate synthase (EC 2.5.1.3). Genes: thiE (GJR96_10285, A0A6A8GGQ2)
  2-(2-carboxy-4-methylthiazol-5-yl)ethyl phosphate + 4-amino-2-methyl-5-(diphosphooxymethyl)pyrimidine + 2 H(+) = thiamine phosphate + CO2 + diphosphate [RHEA:47848]
  2-[(2R,5Z)-2-carboxy-4-methylthiazol-5(2H)-ylidene]ethyl phosphate + 4-amino-2-methyl-5-(diphosphooxymethyl)pyrimidine + 2 H(+) = thiamine phosphate + CO2 + diphosphate [RHEA:47844]
  4-methyl-5-(2-phosphooxyethyl)-thiazole + 4-amino-2-methyl-5-(diphosphooxymethyl)pyrimidine + H(+) = thiamine phosphate + diphosphate [RHEA:22328]

Sub-pathway: thiamine diphosphate from thiamine phosphate
Step 1 of 1: thiamine-phosphate kinase (EC 2.7.4.16). Genes: thiL (GJR96_06315, A0A6A8GF84)
  thiamine phosphate + ATP = thiamine diphosphate + ADP [RHEA:15913]

Not placed at a step:
Member: tRNA uracil 4-sulfurtransferase (EC 2.8.1.4). Genes: thiI (GJR96_12135, A0A6A8GHT4)
  [ThiI sulfur-carrier protein]-S-sulfanyl-L-cysteine + a uridine in tRNA + 2 reduced [2Fe-2S]-[ferredoxin] + ATP + H(+) = [ThiI sulfur-carrier protein]-L-cysteine + a 4-thiouridine in tRNA + 2 oxidized [2Fe-2S]-[ferredoxin] + AMP + diphosphate [RHEA:24176]
  [ThiS sulfur-carrier protein]-C-terminal Gly-Gly-AMP + S-sulfanyl-L-cysteinyl-[cysteine desulfurase] + AH2 = [ThiS sulfur-carrier protein]-C-terminal-Gly-aminoethanethioate + L-cysteinyl-[cysteine desulfurase] + A + AMP + 2 H(+) [RHEA:43340]
